Protein biosynthesis > aminoacyl-tRNA synthetase activities > glycine-tRNA ligase
Dioscorea dumetorum, MapMan bin assignment (PLAZA 5.0)

Identifier: 17.2.9
Parent bin: Protein biosynthesis > aminoacyl-tRNA synthetase activities

Genes assigned to this bin (10):
DDU205G0050 DDU203G0006 DDU273G0168 DDU205G0052 DDU203G0001 DDU205G0059 DDU273G0103 DDU203G0010 DDU637G0092 DDU205G0060
